Organism: Zea mays Oh43
Source: MaizeGDB_E2P2_Oh43 E2P2 pathway table (computationally predicted pathway/genome database)

Steps:
1. a phosphatidylcholine + a 1,2-diacyl-sn-glycerol => a 1,2-diacyl-sn-glycerol + a phosphatidylcholine (EC 2.7.8)
   no enzyme is linked to this step in the database
2. a phosphatidylcholine + CMP + H+ => a 1,2-diacyl-sn-glycerol + CDP-choline (EC 2.7.8.2)
   enzyme: diacylglycerol cholinephosphotransferase, encoded by Zm00039ab234830, Zm00039ab281750, Zm00039ab284110, Zm00039ab394420

Genes (4): Zm00039ab234830, Zm00039ab281750, Zm00039ab284110, Zm00039ab394420

Pathway name: diacylglycerol biosynthesis (PUFA enrichment in oilseed)

Identifier: PWY-6804
Pathway class: Fatty Acid and Lipid Biosynthesis
Linked pathways: a phosphatidylcholine -> phospholipid desaturation; a 1,2-diacyl-sn-glycerol -> diacylglycerol and triacylglycerol biosynthesis
Evidence in the reference record: experimental
References: PMID 19833868

Summary (from the reference record of this pathway):
Triacyglycerols (TAG) from vegetable oils are a major source of essential fatty acids in human diet, namely polyunsaturated fatty acids (PUFA) linoleate (18:2) and linolenate (18:3). In oilseeds, TAG is synthesized via the Kennedy pathway, where the precursor diacylglycerol (DAG) is de novo synthesized from glycerol-3-phosphate. In addition to the Kennedy pathway, there are several other paths supplying DAG for TAG biosynthesis during seed development in plants [PMID 19329563]. Since further desaturation of 18:1 to form 18:2 and 18:3 occurs mainly in phosphatidylcholine (PC, see phospholipid desaturation), together, these alternative paths in converting PC to DAG can provide enrichment of the PUFA content in TAG. 1) reverse reaction of CDP-choline:1,2-diacylglycerol cholinephosphotransferase (CPT, 2.7.8.2) Radio tracer studies using microsomes isolated from developing safflower cotyledons indicated that CPT catalyzes a reversible exchange of diacylglycerol moieties between pools of PC and DAG. The maximum activity of CPT coincides with the maximum rate of accumulation of PC and TAG. It is very plausible that the releasing of PUFA-contained DAG from PC, catalyzed by the reverse activity of CPT, may contribute to the enrichment of PUFA in TAG. 2) phosphatidylcholine:diacylglycerol cholinephosphotransferase A novel enzyme was recently isolated from Arabidopsis [PMID 19833868]. The Arabidopsis phosphatidylcholine:diacylglycerol cholinephosphotransferase, encoded by ROD1, catalyzes the transfer of phosphocholine head group from PC to DAG. The interconversion of PC and DAG catalyzed by ROD1 provides a major route through which 18:1 (in DAG) enters PC for further desaturation, and in turn the PUFAs 18:2 and 18:3 (in PC) re-enter to the DAG pool for TAG biosynthesis. Arabidopsis ROD1 mutants had a 40% reduction of 18:2 and 18:3 in the seed TAG. It was postulated that a phospholipase C (3.1.4.3) activity may also generate DAG for TAG synthesis. However no such activity has been reported in developing seeds [PMID 19329563]. Besides the paths depicted here, an acyl editing mechanism also exists that can further enrich PUFA in oilseed TAG [PMID 19329563].
